Pathway: Histidine metabolism - Coturnix japonica (Japanese quail)
KEGG pathway cjo00340
Organism: Coturnix japonica (Japanese quail) (Eukaryotes > Animals > Birds > Galliformes)
The steps and any description are KEGG's general ones. This genome's genes are matched to them by orthology.
Class: Metabolism > Amino acid metabolism

[Histidine degradation, histidine => N-formiminoglutamate => glutamate (module M00045, complete in this genome)]
(1) L-Histidine => Urocanate. L-Histidine <=> Urocanate + Ammonia (R01168, EC 4.3.1.3). Catalysed by histidine ammonia-lyase: HAL (107311783).
(2) Urocanate => 4-Imidazolone-5-propanoate. 4-Imidazolone-5-propanoate <=> Urocanate + H2O (R02914, EC 4.2.1.49). Catalysed by urocanate hydratase: UROC1 (107319836).
(3) 4-Imidazolone-5-propanoate => N-Formimino-L-glutamate. 4-Imidazolone-5-propanoate + H2O <=> N-Formimino-L-glutamate (R02288, EC 3.5.2.7). Catalysed by imidazolonepropionase: AMDHD1 (107311791).
(4) N-Formimino-L-glutamate => N-Formyl-L-glutamate. Reaction R02286. No gene is listed for this step.
(5) N-Formyl-L-glutamate => L-Glutamate. Reaction R00525. No gene is listed for this step.
Alternative to steps 4-5: N-Formimino-L-glutamate <=> L-Glutamate. 5-Formiminotetrahydrofolate + L-Glutamate <=> Tetrahydrofolate + N-Formimino-L-glutamate (R02287, EC 2.1.2.5). Catalysed by glutamate formiminotransferase / formiminotetrahydrofolate cyclodeaminase: FTCD (107316363).

[Further reactions]
N(pi)-Methyl-L-histidine => beta-Alanyl-N(pi)-methyl-L-histidine. ATP + N(pi)-Methyl-L-histidine + beta-Alanine <=> ADP + Orthophosphate + beta-Alanyl-N(pi)-methyl-L-histidine (R03286, EC 6.3.2.11). Catalysed by carnosine synthase: CARNS1 (107314238).
beta-Alanyl-N(pi)-methyl-L-histidine => N(pi)-Methyl-L-histidine. beta-Alanyl-N(pi)-methyl-L-histidine + H2O <=> beta-Alanine + N(pi)-Methyl-L-histidine (R03288, EC 3.4.13.20). Catalysed by beta-Ala-His dipeptidase: CNDP1 (107309982).
Imidazole-4-acetaldehyde => Imidazole-4-acetate. Imidazole-4-acetaldehyde + NAD+ + H2O <=> Imidazole-4-acetate + NADH + H+ (R04065, EC 1.2.1.3). Catalysed by aldehyde dehydrogenase (NAD+): ALDH2 (107321157), ALDH3A2 (107322396); aldehyde dehydrogenase family 9 member A1: ALDH9A1 (107317241); aldehyde dehydrogenase family 7 member A1: ALDH7A1 (107306701).
N-Formyl-L-aspartate => L-Aspartate. N-Formyl-L-aspartate + H2O <=> Formate + L-Aspartate (R00526, EC 3.5.1.15). Catalysed by aspartoacylase: ASPA (107322402).
L-Histidine => Carnosine. ATP + L-Histidine + beta-Alanine <=> ADP + Orthophosphate + Carnosine (R01164, EC 6.3.2.11). Catalysed by carnosine synthase: CARNS1.
Carnosine => L-Histidine. Carnosine + H2O <=> beta-Alanine + L-Histidine (R01166, EC 3.4.13.18, 3.4.13.20). Catalysed by beta-Ala-His dipeptidase: CNDP1; cytosolic nonspecific dipeptidase: CNDP2 (107309961).
L-Histidine => Histamine. L-Histidine <=> Histamine + CO2 (R01167, EC 4.1.1.22). Catalysed by histidine decarboxylase: HDC (107318706).
Histamine => Imidazole-4-acetaldehyde. Histamine + Oxygen + H2O <=> Imidazole-4-acetaldehyde + Ammonia + Hydrogen peroxide (R02150, EC 1.4.3.22). Catalysed by diamine oxidase: AOC1 (107308680).
Histamine => N-Methylhistamine. S-Adenosyl-L-methionine + Histamine <=> S-Adenosyl-L-homocysteine + N-Methylhistamine (R02155, EC 2.1.1.8). Catalysed by histamine N-methyltransferase: 107316986.
N-Methylhistamine => Methylimidazole acetaldehyde. N-Methylhistamine + H2O + Oxygen <=> Methylimidazole acetaldehyde + Ammonia + Hydrogen peroxide (R04674, EC 1.4.3.22, 1.4.3.4). Catalysed by monoamine oxidase: 107324272, 107324276; diamine oxidase: AOC1.
Methylimidazole acetaldehyde => Methylimidazoleacetic acid. Methylimidazole acetaldehyde + NAD+ + H2O <=> Methylimidazoleacetic acid + NADH + H+ (R04996, EC 1.2.1.5). Catalysed by aldehyde dehydrogenase (NAD(P)+): 107314145, 116652398.
Carnosine => beta-Alanyl-N(pi)-methyl-L-histidine. S-Adenosyl-L-methionine + Carnosine <=> S-Adenosyl-L-homocysteine + beta-Alanyl-N(pi)-methyl-L-histidine (R02144, EC 2.1.1.22). Catalysed by carnosine N-methyltransferase: CARNMT1 (107306190); carnosine N-methyltransferase: 107317036.

[Modules complete in this genome]
Histidine degradation, histidine => N-formiminoglutamate => glutamate (M00045)
